Organism: Planctomicrobium piriforme. Proteins placed by automatic annotation (unreviewed entries).

Other members. Genes: SAMN05421753_10885 (A0A1I3HJB0), SAMN05421753_12118 (A0A1I3RJ77)

Pathway: purine nucleoside salvage (purine metabolism) in Planctomicrobium piriforme.
